A KEGG organism pathway
Organism: Cellvibrio sp. PSBB006 (Prokaryotes > Bacteria > other Gammaproteobacteria > Cellvibrio)
Derived from the reference map by orthology, which does not show that the pathway is active here.

Reactions:
* D-Glucose 1-phosphate => dTDP-glucose. dTTP + D-Glucose 1-phosphate <=> Diphosphate + dTDP-glucose (R02328, EC 2.7.7.24). Catalysed by glucose-1-phosphate thymidylyltransferase: CBR65_04870.
* dTDP-glucose => dTDP-4-oxo-6-deoxy-D-glucose. dTDP-glucose <=> dTDP-4-oxo-6-deoxy-D-glucose + H2O (R06513, EC 4.2.1.46). Catalysed by dTDP-glucose 4,6-dehydratase: CBR65_04875.

This pathway is Acarbose and validamycin biosynthesis - Cellvibrio sp. PSBB006.
KEGG pathway cell00525
Class: Metabolism > Biosynthesis of other secondary metabolites
